Organism: Mus musculus (translated from human by orthology)

Regulation collected from pathway and interaction resources:
1. Myc (Myc proto-oncogene protein) activates [this gene product] [SPIKE; PMID 17093053]
2. Signalling regulators without a cited paper, each activates [this gene product]: Akt1, Stk24 [Wang]
3. Ar (Androgen receptor) regulates transcription of [this gene product] [HTRIdb; PMID 20610535]
4. Binding partners, no direction known: Git2 [InnateDB, Lit-BM-17; PMID 21988832]; Ppp1r15a [HPRD, Lit-BM-17; PMID 10434033]; [this gene product] [HINT, HuRI, IntAct; PMID 15039555, 21552258, 25433126, 21988832, 32296183]; Tsnax [BioGRID, DIP, HINT, HPRD, HuRI, IntAct, Lit-BM-17, SPIKE; PMID 11278549, 9013868, 21552258, 11801738, 15919079, 26496610, 33961781, 32296183, 26186194]

Target: Tsn
Identifier: Q62348
Protein name: Translin